Pathway: Benzoate degradation - Corynebacterium matruchotii
KEGG pathway cmat00362
Organism: Corynebacterium matruchotii (Prokaryotes > Bacteria > Actinomycetota > Corynebacterium)
Projected from a reference pathway through KEGG orthologs, so not all of it need apply to this organism.
Only part of this genome's gene assignments is listed here.
Class: Metabolism > Xenobiotics biodegradation and metabolism

[Reactions]
2-Carboxy-2,5-dihydro-5-oxofuran-2-acetate <=> 2-Oxo-2,3-dihydrofuran-5-acetate. 2-Carboxy-2,5-dihydro-5-oxofuran-2-acetate <=> 2-Oxo-2,3-dihydrofuran-5-acetate + CO2 (R03470, EC 4.1.1.44). Catalysed by 4-carboxymuconolactone decarboxylase: HBA49_11345.
